Pathway: Mannose type O-glycan biosynthesis - Macaca thibetana thibetana (Pere David's macaque)
KEGG pathway mthb00515
Organism: Macaca thibetana thibetana (Pere David's macaque) (Eukaryotes > Animals > Mammals > Primates)
Genes are placed on KEGG's reference pathway by orthology. The organism may not use every step.
Class: Metabolism > Glycan biosynthesis and metabolism

Biosynthesis of mammalian O-mannosyl glycans is initiated by the transfer of mannose from mannose-P-Dol to serine or threonine residue, followed by extensions with N-acetylglucosamine (GlcNAc) and galactose (Gal) to generate core M1, M2 and M3 glycans. Core M1 and M2 glycans can then be further attached by fucose residues, sialic acid terminals and sulfatded glucuroinc acid terminals. Core M3 glycan is involved in the synthesis of alpha-dystroglycan, a heavily glycosylated protein found in muscle and brain tissues. Core M3 glycan contains a tandem repeat of ribitol 5-phosphate (Rbo5P) and -alpha3-GlcA-beta3-Xyl- repeating structures. Defects of genes encoding core glycans and modified core M3 glycans are associated with various congenital diseases, such as muscular dystrophies caused by reduced O-mannosylation of alpha-dystroglycan in skeletal muscles.

O-glycan biosynthesis, mannose type (core M3) (module M00872, complete in this genome):
1. Dolichyl phosphate D-mannose + [Protein]-L-serine => (Man)1 (Ser/Thr)1. Dolichyl phosphate D-mannose + [Protein]-L-serine <=> Dolichyl phosphate + G13027 (R07620, EC 2.4.1.109). Catalysed by dolichyl-phosphate-mannose-protein mannosyltransferase: POMT1 (126936927), POMT2 (126959502).
2. (Man)1 (Ser/Thr)1 => (GlcNAc)1 (Man)1 (Ser/Thr)1. UDP-N-acetyl-D-glucosamine + G13027 <=> UDP + G13087 (R11407, EC 2.4.1.312). Catalysed by protein O-mannose beta-1,4-N-acetylglucosaminyltransferase: POMGNT2 (126948513).
3. (GlcNAc)1 (Man)1 (Ser/Thr)1 => O-mannose core M3. G13087 + UDP-N-acetyl-D-galactosamine <=> O-mannose core M3 + UDP (R12292, EC 2.4.1.313). Catalysed by beta-1,3-N-acetylgalactosaminyltransferase 2: B3GALNT2 (126942458).
4. O-mannose core M3 => Phospho-core M3. O-mannose core M3 + ATP <=> Phospho-core M3 + ADP (R12293, EC 2.7.1.183). Catalysed by glycoprotein-mannosyl O6-kinase: POMK (126960764).
5. New starting compound: CTP + D-Ribitol 5-phosphate => CDP-ribitol. CTP + D-Ribitol 5-phosphate <=> Diphosphate + CDP-ribitol (R02921, EC 2.7.7.40). Catalysed by D-ribitol-5-phosphate cytidylyltransferase: CRPPA (126951330).
6. CDP-ribitol + Phospho-core M3 => (GalNAc)1 (GlcNAc)1 (Man)1 (Rib-ol)1 (P)2 (Ser/Thr)1. Phospho-core M3 + CDP-ribitol <=> G13093 + CMP (R12294, EC 2.7.8.-). Catalysed by fukutin: FKTN (126937944).
7. (GalNAc)1 (GlcNAc)1 (Man)1 (Rib-ol)1 (P)2 (Ser/Thr)1 => (GalNAc)1 (GlcNAc)1 (Man)1 (Rib-ol)2 (P)3 (Ser/Thr)1. G13093 + CDP-ribitol <=> G13094 + CMP (R12295, EC 2.7.8.-). Catalysed by fukutin-related protein: FKRP (126943459).
8. (GalNAc)1 (GlcNAc)1 (Man)1 (Rib-ol)2 (P)3 (Ser/Thr)1 => (GalNAc)1 (GlcNAc)1 (Man)1 (Rib-ol)2 (Xyl)1 (P)3 (Ser/Thr)1. UDP-D-xylose + G13094 <=> UDP + G13095 (R12244, EC 2.4.2.61). Catalysed by alpha-dystroglycan beta1,4-xylosyltransferase: RXYLT1 (126930862).
9. (GalNAc)1 (GlcNAc)1 (Man)1 (Rib-ol)2 (Xyl)1 (P)3 (Ser/Thr)1 => (GalNAc)1 (GlcA)1 (GlcNAc)1 (Man)1 (Rib-ol)2 (Xyl)1 (P)3 (Ser/Thr)1. G13095 + UDP-D-glucuronate <=> G13096 + UDP (R12296, EC 2.4.1.-). Catalysed by beta-1,4-glucuronyltransferase 1: B4GAT1 (126935380).
10. (GalNAc)1 (GlcA)1 (GlcNAc)1 (Man)1 (Rib-ol)2 (Xyl)1 (P)3 (Ser/Thr)1 => (GalNAc)1 (GlcA)1 (GlcNAc)1 (Man)1 (Rib-ol)2 (Xyl)2 (P)3 (Ser/Thr)1. G13096 + UDP-D-xylose <=> G13097 + UDP (R12297, EC 2.4.2.-). Catalysed by glycosyltransferase-like protein LARGE: LARGE1 (126929471), LARGE2 (126935742).
11. (GalNAc)1 (GlcA)1 (GlcNAc)1 (Man)1 (Rib-ol)2 (Xyl)2 (P)3 (Ser/Thr)1 => (GalNAc)1 (GlcA)2 (GlcNAc)1 (Man)1 (Rib-ol)2 (Xyl)2 (P)3 (Ser/Thr)1. G13097 + UDP-D-glucuronate <=> G13098 + UDP (R12298, EC 2.4.1.-). Catalysed by glycosyltransferase-like protein LARGE: LARGE1, LARGE2.

Further reactions:
- (Man)1 (Ser/Thr)1 => (GlcNAc)1 (Man)1 (Ser/Thr)1. UDP-N-acetyl-D-glucosamine + G13027 <=> UDP + G13026 (R07619, EC 2.4.1.-). Catalysed by beta-1,2-N-acetylglucosaminyltransferase: POMGNT1 (126961368).
- (GlcNAc)1 (Man)1 (Ser/Thr)1 => (GlcNAc)2 (Man)1 (Ser/Thr)1. UDP-N-acetyl-D-glucosamine + G13026 <=> UDP + G13028 (R07621, EC 2.4.1.-). Catalysed by mannosyl alpha-1,6-glycoprotein beta-1,6-N-acetyl-glucosaminyltransferase, isozyme B: MGAT5B (126939176).

Other genes on the map:
- CHST10 (126934311): carbohydrate 3-sulfotransferase 10 [K09674; EC 2.8.2.-]
- B3GAT1 (126934972): galactosylgalactosylxylosylprotein 3-beta-glucuronosyltransferase 1 [K00735; EC 2.4.1.135]
- B4GALT3 (126935950): beta-1,4-galactosyltransferase 3 [K07968; EC 2.4.1.90, 2.4.1.38, 2.4.1.-]
- FUT4 (126936277): galactoside alpha-1,3-fucosyltransferase 4 [K07632; EC 2.4.1.-]
- B4GALT1 (126937402): beta-1,4-galactosyltransferase 1 isoform X1 [K07966; EC 2.4.1.22, 2.4.1.90, 2.4.1.38, 2.4.1.-]
- FUT9 (126953761): 4-galactosyl-N-acetylglucosaminide 3-alpha-L-fucosyltransferase [K03663; EC 2.4.1.152]
- B3GAT2 (126953941): galactosylgalactosylxylosylprotein 3-beta-glucuronosyltransferase 2 [K10157; EC 2.4.1.135]
- B4GALT2 (126959970): beta-1,4-galactosyltransferase 2 [K07967; EC 2.4.1.22, 2.4.1.90, 2.4.1.38, 2.4.1.-]
- ST3GAL3 (126960002): N-acetyllactosaminide alpha-2,3-sialyltransferase (sialyltransferase 6) [K00781; EC 2.4.3.6]

Compounds on the reference map, across all species:
CTP; CDP-ribitol; D-Ribitol 5-phosphate; [Protein]-L-serine; Dolichyl phosphate D-mannose; (GlcNAc)1 (Man)1 (Ser/Thr)1; (Man)1 (Ser/Thr)1; (GlcNAc)2 (Man)1 (Ser/Thr)1; (Gal)1 (GlcA)1 (GlcNAc)1 (Man)1 (Ser/Thr)1; (Gal)2 (GlcA)1 (GlcNAc)2 (Man)1 (Ser/Thr)1; O-Mannose core M1; (Gal)1 (GlcNAc)1 (Man)1 (Neu5Ac)1 (Ser/Thr)1; O-Mannose core M2; (GlcNAc)1 (Man)1 (Ser/Thr)1; (Gal)1 (GlcA)1 (GlcNAc)1 (Man)1 (S)1 (Ser/Thr)1; (Gal)2 (GlcA)1 (GlcNAc)2 (Man)1 (S)1 (Ser/Thr)1; (Gal)2 (GlcNAc)2 (Man)1 (Neu5Ac)2 (Ser/Thr)1; O-mannose core M3; Phospho-core M3; (GalNAc)1 (GlcNAc)1 (Man)1 (Rib-ol)1 (P)2 (Ser/Thr)1; (GalNAc)1 (GlcNAc)1 (Man)1 (Rib-ol)2 (P)3 (Ser/Thr)1; (GalNAc)1 (GlcNAc)1 (Man)1 (Rib-ol)2 (Xyl)1 (P)3 (Ser/Thr)1; (GalNAc)1 (GlcA)1 (GlcNAc)1 (Man)1 (Rib-ol)2 (Xyl)1 (P)3 (Ser/Thr)1; (GalNAc)1 (GlcA)1 (GlcNAc)1 (Man)1 (Rib-ol)2 (Xyl)2 (P)3 (Ser/Thr)1; (GalNAc)1 (GlcA)2 (GlcNAc)1 (Man)1 (Rib-ol)2 (Xyl)2 (P)3 (Ser/Thr)1; (GalNAc)1 (GlcA)2 (GlcNAc)1 (Man)1 (Rib-ol)2 (Xyl)2 (*)1 (P)3 (Ser/Thr)1; (Gal)1 (GlcNAc)1 (LFuc)1 (Man)1 (Ser/Thr)1

Modules complete in this genome:
- O-glycan biosynthesis, mannose type (core M3) (M00872)

Related pathways:
- N-Glycan biosynthesis
